# Aminobenzoate degradation - Salicibibacter cibi
KEGG pathway scib00627
Organism: Salicibibacter cibi (Prokaryotes > Bacteria > Bacilli > Salicibibacter)
Derived from the reference map by orthology, which does not show that the pathway is active here.
Class: Metabolism > Xenobiotics biodegradation and metabolism

Reactions:
- Benzoyl phosphate => Benzoate. Benzoyl phosphate + H2O <=> Benzoate + Orthophosphate (R01421, EC 3.6.1.7). Catalysed by acylphosphatase: HUG20_06120.
- 4-Hydroxyphenylglyoxylate => 4-Hydroxybenzaldehyde. 4-Hydroxyphenylglyoxylate <=> 4-Hydroxybenzaldehyde + CO2 (R02672, EC 4.1.1.7). Catalysed by benzoylformate decarboxylase: HUG20_10500.
- alpha-Oxo-benzeneacetic acid => Benzaldehyde. alpha-Oxo-benzeneacetic acid <=> Benzaldehyde + CO2 (R01764, EC 4.1.1.7). Catalysed by benzoylformate decarboxylase: HUG20_10500.
- Phenol => 4-Hydroxybenzoate. 4-Hydroxybenzoate <=> Phenol + CO2 (R01238, EC 4.1.1.61). Catalysed by flavin prenyltransferase: HUG20_08155, HUG20_14770.
- Benzamide => Benzoate. Benzamide + H2O <=> Benzoate + Ammonia (R05590, EC 3.5.1.4). Catalysed by amidase: HUG20_01700, HUG20_03580, HUG20_05290.
